L-cysteine biosynthesis in Halarcobacter anaerophilus

Class: Amino-acid biosynthesis. Proteins placed by automatic annotation (unreviewed entries).

Sub-pathway: L-cysteine from L-serine
Step 2 of 2: cysteine synthase (EC 2.5.1.47). Genes: cysK (CRV06_13200, A0A4Q0Y007)
  O-acetyl-L-serine + hydrogen sulfide = L-cysteine + acetate [RHEA:14829]
